Endocytosis - Aphis gossypii (cotton aphid)
KEGG pathway ags04144
Organism: Aphis gossypii (cotton aphid) (Eukaryotes > Animals > Insects > other Insecta)
Derived from the reference map by orthology, which does not show that the pathway is active here.
Class: Cellular Processes > Transport and catabolism

Interactions and regulation (reference wiring, genes placed by orthology)
* Key: -> activation, -| inhibition, => induced expression, =| repressed expression, --- binding, -+- dissociation, ..> indirect effect, -/- lost interaction, ... state change.
* the complex of EndoA/EndoB + Cbl --- Egfr/114132996 [FGFR2]/114133010 [FGFR2]
* the complex of lqf + Eps-15 --- Egfr/114132996 [FGFR2]/114133010 [FGFR2]
* Cbl group (Cbl, Nedd4, elgi, Smurf, 114132537 [MDM2], 114120558 [TRAF6], 114132997 [WWP1]) ubiquitinates Egfr/114132996 [FGFR2]/114133010 [FGFR2]
* Vps45 --- Rbsn-5
* Rbsn-5 --- Past1/114125639 [EHD1]
* Past1/114125639 [EHD1] --- Rip11
* Rip11 --- Rab11
* Vps60 --- Vps4
* Vps4 --- Vta1
* 114124084 [CHMP7] --- shrb
* shrb --- ALiX
* Chmp1/114128410 [CHMP1] --- the complex of Vps4 + Vta1; Vps2
* Hrs --- Stam
* Mvb12 --- ALiX

Genes
* Arf51F (114122636): ADP-ribosylation factor 6 [K07941]
* 114122765: phosphatidylinositol 4-phosphate 5-kinase type-1 alpha-like isoform X1 [K00889; EC 2.7.1.68]
* 114128827: dynamin isoform X1 [K01528; EC 3.6.5.5]
* 126554626: dynamin-like isoform X1 [K01528; EC 3.6.5.5]
* Chc (114125476): clathrin heavy chain [K04646]
* AP-2alpha (114130130): AP-2 complex subunit alpha [K11824]
* 114120987: AP-2 complex subunit mu [K11826]
* 114131974: AP-2 complex subunit mu [K11826]
* AP-2sigma (114120083): AP-2 complex subunit sigma [K11827]
* babo (114125547): TGF-beta receptor type-1 isoform X1 [K04674; EC 2.7.11.30]
* Sara (114119890): zinc finger FYVE domain-containing protein 9 [K04679]
* Egfr (114127776): epidermal growth factor receptor isoform X1 [K04361; EC 2.7.10.1]
* 114132996: fibroblast growth factor receptor homolog 1-like [K05093; EC 2.7.10.1]
* 114133010: fibroblast growth factor receptor homolog 1-like [K05093; EC 2.7.10.1]
* Cbl (114127579): E3 ubiquitin-protein ligase CBL-B [K04707; EC 2.3.2.27]
* EndoA (114126947): endophilin-A isoform X1 [K11247]
* EndoB (114130835): endophilin-B2 [K11248]
* Amph (114130831): myc box-dependent-interacting protein 1 isoform X1 [K12562]
* lqf (114120207): epsin-2 isoform X1 [K12471]
* Eps-15 (114132316): epidermal growth factor receptor substrate 15-like 1 isoform X1 [K12472]
* 114119279: protein spartin [K19366]
* Nedd4 (114121483): E3 ubiquitin-protein ligase NEDD4 isoform X1 [K10591; EC 2.3.2.26]
* 114132537: E3 ubiquitin-protein ligase Mdm2-like [K06643; EC 2.3.2.27]
* 114120558: TNF receptor-associated factor 6-like [K03175; EC 2.3.2.27]
* elgi (114125995): E3 ubiquitin-protein ligase NRDP1 isoform X1 [K11981; EC 2.3.2.27]
* Smurf (114130533): E3 ubiquitin-protein ligase SMURF2 [K04678; EC 2.3.2.26]
* 114132997: E3 ubiquitin-protein ligase Su(dx)-like [K05633; EC 2.3.2.26]
* 114124564: low density lipoprotein receptor adapter protein 1-like [K12474]
* Dab (114128637): uncharacterized protein LOC114128637 isoform X1 [K12475]
* Gprk1 (114126939): G protein-coupled receptor kinase 1 isoform X1 [K00910; EC 2.7.11.15]
* Gprk2 (114127518): G protein-coupled receptor kinase 2 [K08291; EC 2.7.11.16]
* krz (114120887): arrestin red cell [K04439]
* 114125203: arrestin homolog [K04439]
* 114131352: actin nucleation-promoting factor WASL-like [K23612]
* Arp2 (114127911): actin-related protein 2 [K17260]
* Arp3 (114124780): actin-related protein 3 [K18584]
* Arpc1 (114122362): actin-related protein 2/3 complex subunit 1A [K05757]
* Arpc2 (114128533): probable actin-related protein 2/3 complex subunit 2 [K05758]
* Arpc3A (114131560): actin-related protein 2/3 complex subunit 3 isoform X1 [K05756]
* Arpc4 (114131661): actin-related protein 2/3 complex subunit 4 [K05755]
* Arpc5 (114133007): actin-related protein 2/3 complex subunit 5-B [K05754]
* Hsp68 (114119569): heat shock protein 70 A1 [K03283]
* 114122083: heat shock 70 kDa protein cognate 4-like [K03283]
* 114122092: heat shock 70 kDa protein cognate 4 isoform X1 [K03283]
* 114122099: heat shock protein 70 A1-like [K03283]
* 114124251: heat shock protein 70 A1-like [K03283]
* 114126422: heat shock protein 70 B2-like [K03283]
* 114131704: heat shock protein 68-like [K03283]
* 114132056: heat shock protein 70 A1-like [K03283]
* 114133077: heat shock protein 70 A1-like [K03283]
* SWIP (114129435): WASH complex subunit 4 [K18465]
* Strump (114127764): WASH complex subunit 5 [K18464]
* wash (114120436): WASH complex subunit 1 [K18461]
* CCDC53 (114122008): WASH complex subunit 3 [K18463]
* cpa (114129744): F-actin-capping protein subunit alpha [K10364]
* cpb (114119374): F-actin-capping protein subunit beta [K10365]
* Vps29 (114127131): vacuolar protein sorting-associated protein 29 [K18467]
* Vps26 (114121180): vacuolar protein sorting-associated protein 26B-like isoform X1 [K18466]
* Vps35 (114129535): vacuolar protein sorting-associated protein 35 isoform X1 [K18468]
* Snx3 (114130745): sorting nexin-12 [K17918]
* 114128424: STAM-binding protein [K11866; EC 3.4.19.12]
* 114122618: ras-related protein Rab-7a-like [K07897; EC 3.6.5.2]
* 114122637: uncharacterized protein LOC114122637 [K07897; EC 3.6.5.2]
* Hrs (114127336): hepatocyte growth factor-regulated tyrosine kinase substrate [K12182]
* Stam (114120783): signal transducing adapter molecule 1 [K04705]
* TSG101 (114121435): tumor susceptibility gene 101 protein [K12183]
* Mvb12 (114127835): multivesicular body subunit 12B [K12186]
* Vps28 (114119986): vacuolar protein sorting-associated protein 28 homolog [K12184]
* Vps37B (114119317): vacuolar protein sorting-associated protein 37B [K12185]
* Vsp37A (114123435): vacuolar protein sorting-associated protein 37A [K12185]
* lsn (114128963): vacuolar-sorting protein SNF8 [K12188]
* Vps36 (114121817): vacuolar protein-sorting-associated protein 36 [K12190]
* Vps25 (114130014): vacuolar protein-sorting-associated protein 25 [K12189]
* Vps20 (114122212): charged multivesicular body protein 6-A isoform X1 [K12195]
* shrb (114119328): charged multivesicular body protein 4b [K12194]
* Vps24 (114123356): charged multivesicular body protein 3 [K12193]
* Vps2 (114124634): charged multivesicular body protein 2a [K12191]
* 114124084: charged multivesicular body protein 7 [K15053]
* Vps4 (114126051): vacuolar protein sorting-associated protein 4 [K12196]
* Vta1 (114123855): vacuolar protein sorting-associated protein VTA1 homolog [K12199]
* Chmp1 (114121066): charged multivesicular body protein 1b [K12197]
* 114128410: charged multivesicular body protein 1b-like [K12197]
* Vps60 (114122141): charged multivesicular body protein 5 [K12198]
* Ist1 (114127236): IST1 homolog [K19476]
* ALiX (114131804): programmed cell death 6-interacting protein [K12200]
* 114123008: maspardin-like [K19367]
* Lerp (114119609): cation-independent mannose-6-phosphate receptor isoform X1 [K06564]
* 114132722: sorting nexin-2-like [K17917]
* Snx6 (114129718): sorting nexin-6 isoform X1 [K17920]
* Src64B (114131361): tyrosine-protein kinase Src64B [K05704; EC 2.7.10.2]
* 114127766: ras-like GTP-binding protein Rho1 [K04513]
* 114130270: uncharacterized protein LOC114130270 [K04513]
* Rab5 (114128959): ras-related protein Rab-5C [K07888]
* 114125270: early endosome antigen 1 isoform X1 [K12480]
* Rbsn-5 (114120402): rabenosyn-5 [K12481]
* 114125639: EH domain-containing protein 3-like [K12483]
* Past1 (114131401): EH domain-containing protein 1 [K12483]
* Vps45 (114125900): vacuolar protein sorting-associated protein 45 [K12479]
* 114129061: sorting nexin-4-like [K17919]
* Rab10 (114130177): ras-related protein Rab-10 [K07903]
* 114118984: ras-related protein Rab-8A isoform X1 [K07901]
* Rab35 (114125329): ras-related protein Rab-35 [K07876]
* Rab11 (114119599): ras-related protein Rab-11A isoform X2 [K07904]
* Rip11 (114123349): rab11 family-interacting protein 2 [K12484]
* Khc (114128270): kinesin heavy chain [K10396; EC 5.6.1.3]
* nuf (114122335): rab11 family-interacting protein 4 isoform X4 [K12485]
* baz (114124429): partitioning defective 3 homolog isoform X1 [K04237]
* par-6 (114125442): partitioning defective protein 6 [K06093]
* aPKC (114126492): atypical protein kinase C isoform X1 [K06069; EC 2.7.11.13]
* 114127589: atypical protein kinase C-like [K06069; EC 2.7.11.13]
* Cdc42 (114126895): cdc42 homolog [K04393]
* 114122753: stromal membrane-associated protein 1 isoform X1 [K12486]
* Git (114123754): ARF GTPase-activating protein Git [K12487]
* CenB1A (114127782): arf-GAP with coiled-coil, ANK repeat and PH domain-containing protein 3 isoform X1 [K12489]
* CenG1A (114131451): centaurin-gamma-1A isoform X1 [K12491]
* ArfGAP1 (114121675): ADP-ribosylation factor GTPase-activating protein 1 isoform X1 [K12492]
* ArfGAP3 (114131743): ADP-ribosylation factor GTPase-activating protein 2 [K12493]
* Efa6 (114127794): PH and SEC7 domain-containing protein [K12494]
* siz (114122729): IQ motif and SEC7 domain-containing protein 1 isoform X1 [K12495]
* step (114129269): cytohesin-1 isoform X1 [K18441]
* Sec71 (114125468): brefeldin A-inhibited guanine nucleotide-exchange protein 1 [K18442]
* garz (114119151): Golgi-specific brefeldin A-resistance guanine nucleotide exchange factor 1 isoform X1 [K18443]
* Arf79F (126551431): ADP-ribosylation factor 1 [K07937]
* Arf102F (114127956): ADP-ribosylation factor 2 [K07939]
